Pathway: Glycosphingolipid biosynthesis - globo and isoglobo series - Eurytemora carolleeae
KEGG pathway eaf00603
Organism: Eurytemora carolleeae (Eukaryotes > Animals > other Arthropods > Crustaceans)
The steps and any description are KEGG's general ones. This genome's genes are matched to them by orthology.
Class: Metabolism > Glycan biosynthesis and metabolism

## Reactions
Lactosylceramide => Globotriaosylceramide. UDP-D-galactose + Lactosylceramide <=> UDP + Globotriaosylceramide (R05960, EC 2.4.1.228). Catalysed by lactosylceramide 4-alpha-galactosyltransferase: 111696522, 111697478, 111700658.
Globotriaosylceramide => Lactosylceramide. H2O + Globotriaosylceramide <=> D-Galactose + Lactosylceramide (R05961, EC 3.2.1.22). Catalysed by alpha-galactosidase: 111704098.
Globoside => Globotriaosylceramide. H2O + Globoside <=> N-Acetyl-D-galactosamine + Globotriaosylceramide (R05963, EC 3.2.1.52). Catalysed by hexosaminidase: 111706453, Hexo1 (111709967).
Galactosylgloboside => Globo-H. GDP-L-fucose + Galactosylgloboside <=> GDP + Globo-H (R05968, EC 2.4.1.69). Catalysed by galactoside 2-L-fucosyltransferase 1/2: 111697555, 111698433, 111698456, 111700124, 111700941, 111701088, 111703567, 111703690, 111708462, 111709293, 111713736.
Forssman antigen => Globoside. H2O + Forssman antigen <=> N-Acetyl-D-galactosamine + Globoside (R05966, EC 3.2.1.49). Catalysed by alpha-N-acetylgalactosaminidase: 111696100, 111702601.
Globoside => IV4-alpha-Gal-Gb4Cer. UDP-D-galactose + Globoside <=> UDP + IV4-alpha-Gal-Gb4Cer (R11376, EC 2.4.1.228). Catalysed by lactosylceramide 4-alpha-galactosyltransferase: 111696522, 111697478, 111700658.
NORint => NOR2 antigen. UDP-D-galactose + NORint <=> UDP + NOR2 antigen (R11377, EC 2.4.1.228). Catalysed by lactosylceramide 4-alpha-galactosyltransferase: 111696522, 111697478, 111700658.
